Pathway: Fatty acid biosynthesis - Paenarthrobacter aurescens
KEGG pathway aau00061
Organism: Paenarthrobacter aurescens (Prokaryotes > Bacteria > Actinomycetota > Paenarthrobacter)
Projected from a reference pathway through KEGG orthologs, so not all of it need apply to this organism.
Class: Metabolism > Lipid metabolism

## Fatty acid biosynthesis, initiation (module M00082, partly present)
(1) Acetyl-CoA <=> Malonyl-CoA. ATP + Acetyl-CoA + HCO3- <=> ADP + Orthophosphate + Malonyl-CoA (R00742, EC 6.4.1.2). Catalysed by acetyl-CoA/propionyl-CoA/long-chain acyl-CoA carboxylase, biotin carboxylase, biotin carboxyl carrier protein: AAur_0054, accA (AAur_1410).
(2) Malonyl-CoA => Malonyl-[acyl-carrier protein]. Malonyl-CoA + Acyl-carrier protein <=> CoA + Malonyl-[acyl-carrier protein] (R01626, EC 2.3.1.39). Catalysed by [acyl-carrier-protein] S-malonyltransferase: AAur_2435, AAur_2330.
(3) From the substrate of step 1: Acetyl-CoA => Acetyl-[acyl-carrier protein]. Reaction R01624. No gene is listed for this step.
(4) Acetyl-[acyl-carrier protein] + Malonyl-[acyl-carrier protein] => Acetoacetyl-[acp]. Acetyl-[acyl-carrier protein] + Malonyl-[acyl-carrier protein] <=> Acetoacetyl-[acp] + CO2 + Acyl-carrier protein (R04355, EC 2.3.1.179). Catalysed by 3-oxoacyl-[acyl-carrier-protein] synthase II: AAur_2438.
Alternative to steps 3-4: Acetyl-CoA + Malonyl-[acyl-carrier protein] => Acetoacetyl-[acp]. Acetyl-CoA + Malonyl-[acyl-carrier protein] <=> Acetoacetyl-[acp] + CoA + CO2 (R10707, EC 2.3.1.180). Catalysed by 3-oxoacyl-[acyl-carrier-protein] synthase III: AAur_3373, fabH (AAur_2436).

## Further reactions
Acetoacetyl-[acp] <=> (3R)-3-Hydroxybutanoyl-[acyl-carrier protein]. (3R)-3-Hydroxybutanoyl-[acyl-carrier protein] + NADP+ <=> Acetoacetyl-[acp] + NADPH + H+ (R04533, EC 1.1.1.100). Catalysed by 3-oxoacyl-[acyl-carrier protein] reductase: AAur_2331, AAur_1076, fabG (AAur_2120), AAur_2141.
(3R)-3-Hydroxybutanoyl-[acyl-carrier protein] <=> But-2-enoyl-[acyl-carrier protein]. (3R)-3-Hydroxybutanoyl-[acyl-carrier protein] <=> But-2-enoyl-[acyl-carrier protein] + H2O (R04428, EC 4.2.1.59). Catalysed by 3-hydroxyacyl-[acyl-carrier-protein] dehydratase: fabZ (AAur_2333).
Butyryl-[acp] + Malonyl-[acyl-carrier protein] => 3-Oxohexanoyl-[acp]. Butyryl-[acp] + Malonyl-[acyl-carrier protein] <=> 3-Oxohexanoyl-[acp] + CO2 + Acyl-carrier protein (R04952, EC 2.3.1.179). Catalysed by 3-oxoacyl-[acyl-carrier-protein] synthase II: AAur_2438.
3-Oxohexanoyl-[acp] <=> (3R)-3-Hydroxyhexanoyl-[acyl-carrier protein]. (3R)-3-Hydroxyhexanoyl-[acyl-carrier protein] + NADP+ <=> 3-Oxohexanoyl-[acp] + NADPH + H+ (R04953, EC 1.1.1.100). Catalysed by 3-oxoacyl-[acyl-carrier protein] reductase: AAur_2331, AAur_1076, fabG, AAur_2141.
(3R)-3-Hydroxyhexanoyl-[acyl-carrier protein] <=> trans-Hex-2-enoyl-[acp]. (3R)-3-Hydroxyhexanoyl-[acyl-carrier protein] <=> trans-Hex-2-enoyl-[acp] + H2O (R04954, EC 4.2.1.59). Catalysed by 3-hydroxyacyl-[acyl-carrier-protein] dehydratase: fabZ.
Hexanoyl-[acp] + Malonyl-[acyl-carrier protein] => 3-Oxooctanoyl-[acp]. Hexanoyl-[acp] + Malonyl-[acyl-carrier protein] <=> 3-Oxooctanoyl-[acp] + CO2 + Acyl-carrier protein (R04957, EC 2.3.1.179). Catalysed by 3-oxoacyl-[acyl-carrier-protein] synthase II: AAur_2438.
3-Oxooctanoyl-[acp] <=> (3R)-3-Hydroxyoctanoyl-[acyl-carrier protein]. (3R)-3-Hydroxyoctanoyl-[acyl-carrier protein] + NADP+ <=> 3-Oxooctanoyl-[acp] + NADPH + H+ (R04536, EC 1.1.1.100). Catalysed by 3-oxoacyl-[acyl-carrier protein] reductase: AAur_2331, AAur_1076, fabG, AAur_2141.
(3R)-3-Hydroxyoctanoyl-[acyl-carrier protein] <=> trans-Oct-2-enoyl-[acp]. (3R)-3-Hydroxyoctanoyl-[acyl-carrier protein] <=> trans-Oct-2-enoyl-[acp] + H2O (R04537, EC 4.2.1.59). Catalysed by 3-hydroxyacyl-[acyl-carrier-protein] dehydratase: fabZ.
Octanoyl-[acp] + Malonyl-[acyl-carrier protein] => 3-Oxodecanoyl-[acp]. Octanoyl-[acp] + Malonyl-[acyl-carrier protein] <=> 3-Oxodecanoyl-[acp] + CO2 + Acyl-carrier protein (R04960, EC 2.3.1.179). Catalysed by 3-oxoacyl-[acyl-carrier-protein] synthase II: AAur_2438.
3-Oxodecanoyl-[acp] <=> (3R)-3-Hydroxydecanoyl-[acyl-carrier protein]. (3R)-3-Hydroxydecanoyl-[acyl-carrier protein] + NADP+ <=> 3-Oxodecanoyl-[acp] + NADPH (R04534, EC 1.1.1.100). Catalysed by 3-oxoacyl-[acyl-carrier protein] reductase: AAur_2331, AAur_1076, fabG, AAur_2141.
(3R)-3-Hydroxydecanoyl-[acyl-carrier protein] <=> trans-Dec-2-enoyl-[acp]. (3R)-3-Hydroxydecanoyl-[acyl-carrier protein] <=> trans-Dec-2-enoyl-[acp] + H2O (R04535, EC 4.2.1.59). Catalysed by 3-hydroxyacyl-[acyl-carrier-protein] dehydratase: fabZ.
Decanoyl-[acp] + Malonyl-[acyl-carrier protein] => 3-Oxododecanoyl-[acp]. Decanoyl-[acp] + Malonyl-[acyl-carrier protein] <=> 3-Oxododecanoyl-[acp] + CO2 + Acyl-carrier protein (R04963, EC 2.3.1.179). Catalysed by 3-oxoacyl-[acyl-carrier-protein] synthase II: AAur_2438.
3-Oxododecanoyl-[acp] <=> (3R)-3-Hydroxydodecanoyl-[acyl-carrier protein]. (3R)-3-Hydroxydodecanoyl-[acyl-carrier protein] + NADP+ <=> 3-Oxododecanoyl-[acp] + NADPH + H+ (R04964, EC 1.1.1.100). Catalysed by 3-oxoacyl-[acyl-carrier protein] reductase: AAur_2331, AAur_1076, fabG, AAur_2141.
(3R)-3-Hydroxydodecanoyl-[acyl-carrier protein] <=> trans-Dodec-2-enoyl-[acp]. (3R)-3-Hydroxydodecanoyl-[acyl-carrier protein] <=> trans-Dodec-2-enoyl-[acp] + H2O (R04965, EC 4.2.1.59). Catalysed by 3-hydroxyacyl-[acyl-carrier-protein] dehydratase: fabZ.
Dodecanoyl-[acyl-carrier protein] + Malonyl-[acyl-carrier protein] => 3-Oxotetradecanoyl-[acp]. Dodecanoyl-[acyl-carrier protein] + Malonyl-[acyl-carrier protein] <=> 3-Oxotetradecanoyl-[acp] + CO2 + Acyl-carrier protein (R04726, EC 2.3.1.179). Catalysed by 3-oxoacyl-[acyl-carrier-protein] synthase II: AAur_2438.
3-Oxotetradecanoyl-[acp] <=> (3R)-3-Hydroxytetradecanoyl-[acyl-carrier protein]. (3R)-3-Hydroxytetradecanoyl-[acyl-carrier protein] + NADP+ <=> 3-Oxotetradecanoyl-[acp] + NADPH + H+ (R04566, EC 1.1.1.100). Catalysed by 3-oxoacyl-[acyl-carrier protein] reductase: AAur_2331, AAur_1076, fabG, AAur_2141.
(3R)-3-Hydroxytetradecanoyl-[acyl-carrier protein] <=> trans-Tetradec-2-enoyl-[acp]. (3R)-3-Hydroxytetradecanoyl-[acyl-carrier protein] <=> trans-Tetradec-2-enoyl-[acp] + H2O (R04568, EC 4.2.1.59). Catalysed by 3-hydroxyacyl-[acyl-carrier-protein] dehydratase: fabZ.
Tetradecanoyl-[acp] + Malonyl-[acyl-carrier protein] => 3-Oxohexadecanoyl-[acp]. Tetradecanoyl-[acp] + Malonyl-[acyl-carrier protein] <=> 3-Oxohexadecanoyl-[acp] + CO2 + Acyl-carrier protein (R04968, EC 2.3.1.179). Catalysed by 3-oxoacyl-[acyl-carrier-protein] synthase II: AAur_2438.
3-Oxohexadecanoyl-[acp] <=> (3R)-3-Hydroxypalmitoyl-[acyl-carrier protein]. (3R)-3-Hydroxypalmitoyl-[acyl-carrier protein] + NADP+ <=> 3-Oxohexadecanoyl-[acp] + NADPH + H+ (R04543, EC 1.1.1.100). Catalysed by 3-oxoacyl-[acyl-carrier protein] reductase: AAur_2331, AAur_1076, fabG, AAur_2141.
(3R)-3-Hydroxypalmitoyl-[acyl-carrier protein] <=> trans-Hexadec-2-enoyl-[acp]. (3R)-3-Hydroxypalmitoyl-[acyl-carrier protein] <=> trans-Hexadec-2-enoyl-[acp] + H2O (R04544, EC 4.2.1.59). Catalysed by 3-hydroxyacyl-[acyl-carrier-protein] dehydratase: fabZ.
Hexadecanoic acid => Palmitoyl-CoA. ATP + Hexadecanoic acid + CoA <=> AMP + Palmitoyl-CoA + Diphosphate (R01280, EC 6.2.1.3). Catalysed by long-chain-fatty-acid---CoA ligase: AAur_1687, AAur_1328.
Acyl-[acyl-carrier protein] + Malonyl-[acyl-carrier protein] => 3-Oxoacyl-[acyl-carrier protein]. Acyl-[acyl-carrier protein] + Malonyl-[acyl-carrier protein] <=> 3-Oxoacyl-[acyl-carrier protein] + CO2 + Acyl-carrier protein (R02768, EC 2.3.1.179). Catalysed by 3-oxoacyl-[acyl-carrier-protein] synthase II: AAur_2438.
3-Oxoacyl-[acyl-carrier protein] <=> (3R)-3-Hydroxyacyl-[acyl-carrier protein]. (3R)-3-Hydroxyacyl-[acyl-carrier protein] + NADP+ <=> 3-Oxoacyl-[acyl-carrier protein] + NADPH + H+ (R02767, EC 1.1.1.100). Catalysed by 3-oxoacyl-[acyl-carrier protein] reductase: AAur_2331, AAur_1076, fabG, AAur_2141.
(3R)-3-Hydroxyacyl-[acyl-carrier protein] <=> trans-2,3-Dehydroacyl-[acyl-carrier protein]. (3R)-3-Hydroxyacyl-[acyl-carrier protein] <=> trans-2,3-Dehydroacyl-[acyl-carrier protein] + H2O (R10208, EC 4.2.1.59). Catalysed by 3-hydroxyacyl-[acyl-carrier-protein] dehydratase: fabZ.
Hexadecanoyl-[acp] + Malonyl-[acyl-carrier protein] => 3-Oxostearoyl-[acp]. Hexadecanoyl-[acp] + Malonyl-[acyl-carrier protein] <=> 3-Oxostearoyl-[acp] + Acyl-carrier protein + CO2 (R07762, EC 2.3.1.179). Catalysed by 3-oxoacyl-[acyl-carrier-protein] synthase II: AAur_2438.
3-Oxostearoyl-[acp] <=> (3R)-3-Hydroxyoctadecanoyl-[acyl-carrier protein]. 3-Oxostearoyl-[acp] + NADPH + H+ <=> (3R)-3-Hydroxyoctadecanoyl-[acyl-carrier protein] + NADP+ (R07763, EC 1.1.1.100). Catalysed by 3-oxoacyl-[acyl-carrier protein] reductase: AAur_2331, AAur_1076, fabG, AAur_2141.
(3R)-3-Hydroxyoctadecanoyl-[acyl-carrier protein] <=> (2E)-Octadecenoyl-[acp]. (3R)-3-Hydroxyoctadecanoyl-[acyl-carrier protein] <=> (2E)-Octadecenoyl-[acp] + H2O (R07764, EC 2.3.1.-, 4.2.1.-). Catalysed by 3-hydroxyacyl-[acyl-carrier-protein] dehydratase: fabZ.
Long-chain fatty acid => Long-chain acyl-CoA. ATP + Long-chain fatty acid + CoA <=> AMP + Diphosphate + Long-chain acyl-CoA (R00390, EC 6.2.1.3). Catalysed by long-chain-fatty-acid---CoA ligase: AAur_1687, AAur_1328.

## Other genes on the map
AAur_2437: putative acyl carrier protein [K02078]
AAur_2332: putative acyl carrier protein [K02078]

## Modules complete in this genome
beta-Oxidation, acyl-CoA synthesis (M00086)
